Propanoate degradation in Paraburkholderia bryophila

Class: Organic acid metabolism. Proteins placed by automatic annotation (unreviewed entries).

Member: aconitate hydratase (EC 4.2.1.3); 2-methylcitrate dehydratase (EC 4.2.1.79). Genes: GGD40_005980 (A0A7Y9WSJ2)
  citrate = D-threo-isocitrate [RHEA:10336]
  (2S,3S)-2-methylcitrate = 2-methyl-cis-aconitate + H2O [RHEA:17725]
